Molybdopterin biosynthesis in Actinophytocola oryzae

Class: Cofactor biosynthesis. Proteins placed by automatic annotation (unreviewed entries).

Member: molybdopterin molybdotransferase (EC 2.10.1.1). Genes: CLV71_11255 (A0A4R7V8Z8), CLV71_122194 (A0A4V3FQS5)
  adenylyl-molybdopterin + molybdate = Mo-molybdopterin + AMP + H(+) [RHEA:35047]
Member: GTP 3',8-cyclase (EC 4.1.99.22). Genes: moaA (CLV71_11764, A0A4R7V1U6)
  GTP + AH2 + S-adenosyl-L-methionine = (8S)-3',8-cyclo-7,8-dihydroguanosine 5'-triphosphate + 5'-deoxyadenosine + L-methionine + A + H(+) [RHEA:49576]
Member: cyclic pyranopterin monophosphate synthase (EC 4.6.1.17). Genes: CLV71_119166 (A0A4R7UZZ6)
  (8S)-3',8-cyclo-7,8-dihydroguanosine 5'-triphosphate = cyclic pyranopterin phosphate + diphosphate [RHEA:49580]
Other members. Genes: CLV71_119165 (A0A4R7UY71)
